Thiamine metabolism in unclassified Prevotella (metagenomic species pangenome msp_1568)
Subsystem of Gut microbiome atlas model msp_1568, a genome-scale metabolic model of unclassified Prevotella (metagenomic species pangenome msp_1568). It holds 9 reactions.
The model file names no subsystems; reactions are grouped by the subsystem or pathway that their identifiers have in BiGG, VMH, KEGG or MetaCyc, so a group may be only a fragment of its pathway.

1. ATP:4-amino-5-hydroxymethyl-2-methylpyrimidine 5-phosphotransferase (rxn02484), EC 2.7.1.49
   ATP + Toxopyrimidine -> ADP + 4-Amino-5-phosphomethyl-2-methylpyrimidine  (cytosol)

2. ATP:4-amino-2-methyl-5-phosphomethylpyrimidine phosphotransferase (rxn03108), EC 2.7.4.7
   ATP + 4-Amino-5-phosphomethyl-2-methylpyrimidine <-> ADP + 4-Amino-2-methyl-5-diphosphomethylpyrimidine  (cytosol)

3. 2-Methyl-4-amino-5-hydroxymethylpyrimidine-diphosphate:4-methyl-5- (rxn02305), EC 2.5.1.3
   H+ + 4-Methyl-5--2-phosphoethyl-thiazole + 4-Amino-2-methyl-5-diphosphomethylpyrimidine <-> PPi + Thiamine phosphate  (cytosol)

4. thiamin phosphatase, extracellular (rxn01539), EC 3.1.3.-, 3.1.3.2
   H2O + Thiamine phosphate -> Phosphate + H+ + Thiamin  (cytosol)

5. ATP:thiamin pyrophosphotransferase (rxn00440), EC 2.7.6.2
   ATP + Thiamin -> AMP + TPP  (cytosol)

6. Thiamin diphosphate phosphohydrolase (rxn00436), EC 3.6.1.15
   H2O + TPP -> Phosphate + H+ + Thiamine phosphate  (cytosol)

7. ATP:thiamin pyrophosphotransferase (rxn00437), EC 2.7.4.15, 2.7.6.2
   ATP + TPP <-> ADP + Thiamin triphosphate  (cytosol)

8. 1-Deoxy-D-xylulose-5-phosphate pyruvate-lyase (carboxylating) (rxn03909), EC 2.2.1.7
   Pyruvate + H+ + Glyceraldehyde3-phosphate -> CO2 + 1-deoxy-D-xylulose5-phosphate  (cytosol)

9. L-cysteine:[ThiI] sulfurtransferase (rxn07292), EC 2.8.1.7
   L-Cysteine + C15811 <-> L-Alanine + C15812  (cytosol)